# Folate transport and metabolism - Macrotis lagotis (bilby)
KEGG pathway mlao04981
Organism: Macrotis lagotis (bilby) (Eukaryotes > Animals > Mammals > other Metatheria)
Genes are placed on KEGG's reference pathway by orthology. The organism may not use every step.
Only part of this genome's gene assignments is listed here.
Class: Organismal Systems > Digestive system

Genes
  DHFR (141498529): dihydrofolate reductase [K00287; EC 1.5.1.3]
  141497999: betaine-homocysteine S-methyltransferase [K00544; EC 2.1.1.5]
  BHMT2 (141502165): homocysteine S-methyltransferase [K00547; EC 2.1.1.10]
  MTR (141513268): 5-methyltetrahydrofolate--homocysteine methyltransferase [K00548; EC 2.1.1.13]
  TYMS (141501999): thymidylate synthase [K00560; EC 2.1.1.45]
  SHMT1 (141502746): glycine hydroxymethyltransferase [K00600; EC 2.1.2.1]
  SHMT2 (141515059): glycine hydroxymethyltransferase [K00600; EC 2.1.2.1]
  FPGS (141505331): folylpolyglutamate synthase [K01930; EC 6.3.2.17]
  MTHFS (141521451): 5-formyltetrahydrofolate cyclo-ligase [K01934; EC 6.3.3.2]
  ABCC1 (141495304): ATP-binding cassette, subfamily C (CFTR/MRP), member 1 [K05665; EC 7.6.2.3]
  ABCC2 (141521054): ATP-binding cassette, subfamily C (CFTR/MRP), member 2 [K05666]
  ABCC3 (141513671): ATP-binding cassette, subfamily C (CFTR/MRP), member 3 [K05667]
  ABCC5 (141489037): ATP-binding cassette, subfamily C (CFTR/MRP), member 5 [K05668]
  ABCC4 (141491205): ATP-binding cassette, subfamily C (CFTR/MRP), member 4 [K05673]
  ABCG2 (141517289): ATP-binding cassette, subfamily G (WHITE), member 2 [K05681]
  SLC22A6 (141518868): MFS transporter, OCT family, solute carrier family 22 (organic anion transporter), member 6 [K08203]
  SLC22A8 (141518869): MFS transporter, OCT family, solute carrier family 22 (organic anion transporter), member 8 [K08205]
  SLCO2B1 (141508352): solute carrier organic anion transporter family, member 2B [K14352]
  141508452: glutamate carboxypeptidase II (folate hydrolase 1) [K14592; EC 3.4.17.21]
  SLC19A1 (141489163): solute carrier family 19 (folate transporter), member 1 [K14609]
  SLC46A1 (141488730): MFS transporter, PCFT/HCP family, solute carrier family 46 (folate transporter), member 1 [K14613]
  MTHFR (141509141): methylenetetrahydrofolate reductase (NADPH) [K25004; EC 1.5.1.53]
